Pathway: Starch and sucrose metabolism - Protaetiibacter intestinalis
KEGG pathway lyd00500
Organism: Protaetiibacter intestinalis (Prokaryotes > Bacteria > Actinomycetota > Protaetiibacter)
Genes are placed on KEGG's reference pathway by orthology. The organism may not use every step.
Class: Metabolism > Carbohydrate metabolism

Glycogen biosynthesis, glucose-1P => glycogen/starch (module M00854, partly present)
1. D-Glucose 1-phosphate => UDP-glucose. UTP + D-Glucose 1-phosphate <=> Diphosphate + UDP-glucose (R00289, EC 2.7.7.9). Catalysed by UTP--glucose-1-phosphate uridylyltransferase: galU (D7I47_03225).
2. UDP-glucose => Amylose. Reaction R00292. No gene is listed for this step.
3. From the substrate of step 1: D-Glucose 1-phosphate => ADP-glucose. ATP + D-Glucose 1-phosphate <=> Diphosphate + ADP-glucose (R00948, EC 2.7.7.27). Catalysed by glucose-1-phosphate adenylyltransferase: glgC (D7I47_12765).
4. ADP-glucose => Amylose. Reaction R02421. No gene is listed for this step.
5. Amylose <=> Starch (R02110, EC 2.4.1.18). Catalysed by 1,4-alpha-glucan branching enzyme: glgB (D7I47_10395).

Glycogen degradation, glycogen => glucose-6P (module M00855, partly present)
1. Starch => D-Glucose 1-phosphate. Starch + Orthophosphate <=> Amylose + D-Glucose 1-phosphate (R02111, EC 2.4.1.1). Catalysed by glycogen phosphorylase: D7I47_10435; glycogen debranching enzyme: glgX (D7I47_10450).
2. D-Glucose 1-phosphate <=> D-Glucose 6-phosphate (R08639, EC 5.4.2.2). Catalysed by phosphoglucomutase: D7I47_06780.

Further reactions
* D-Glucose => D-Glucose 6-phosphate. ATP + D-Glucose <=> ADP + D-Glucose 6-phosphate (R00299, EC 2.7.1.2). Catalysed by glucokinase: D7I47_03800, D7I47_13790.
* D-Glucose 6-phosphate <=> D-Fructose 6-phosphate (R00771, EC 5.3.1.9). Catalysed by glucose-6-phosphate isomerase: D7I47_12850.
* UDP-glucose + D-Glucose 6-phosphate => alpha,alpha'-Trehalose 6-phosphate. UDP-glucose + alpha-D-Glucose 6-phosphate <=> UDP + alpha,alpha'-Trehalose 6-phosphate (R02737, EC 2.4.1.15). Catalysed by trehalose 6-phosphate synthase: otsA (D7I47_01960).
* alpha,alpha'-Trehalose 6-phosphate => alpha,alpha-Trehalose. alpha,alpha'-Trehalose 6-phosphate + H2O <=> alpha,alpha-Trehalose + Orthophosphate (R02778, EC 3.1.3.12). Catalysed by trehalose 6-phosphate phosphatase: otsB (D7I47_01955).
* D-Glucose 1-phosphate + ADP-glucose => alpha-Maltose 1-phosphate. ADP-glucose + D-Glucose 1-phosphate <=> ADP + alpha-Maltose 1-phosphate (R11530, EC 2.4.1.342). Catalysed by alpha-maltose-1-phosphate synthase: glgA (D7I47_12760).
* alpha-Maltose 1-phosphate => Amylose. alpha-Maltose 1-phosphate + Amylose(n) <=> Orthophosphate + Amylose(n+2) (R09994, EC 2.4.99.16). Catalysed by starch synthase (maltosyl-transferring): D7I47_10400.
* Cellobiose => D-Glucose. Cellobiose + H2O <=> 2 D-Glucose (R00306, EC 3.2.1.21). Catalysed by beta-glucosidase: D7I47_11260; beta-glucosidase: D7I47_00670, D7I47_03955, D7I47_06755, D7I47_07990.
* Cellobiose => 6-Phospho-beta-D-glucosyl-(1,4)-D-glucose. Protein N(pi)-phospho-L-histidine + Cellobiose <=> Protein histidine + 6-Phospho-beta-D-glucosyl-(1,4)-D-glucose (R11172, EC 2.7.1.205). Catalysed by cellobiose PTS system EIIB component: D7I47_04215.
* Cellodextrin => Cellobiose + D-Glucose. Cellodextrin + (n-2) H2O <=> (n-2) D-Glucose + Cellobiose (R02887, EC 3.2.1.21). Catalysed by beta-glucosidase: D7I47_11260; beta-glucosidase: D7I47_00670, D7I47_03955, D7I47_06755, D7I47_07990.
* Starch <=> Dextrin + Maltose (R02112, EC 3.2.1.1). Catalysed by maltose alpha-D-glucosyltransferase / alpha-amylase: treS (D7I47_12740).
* Maltose => D-Glucose. Maltose + H2O <=> 2 D-Glucose (R00028, EC 3.2.1.20). Catalysed by alpha-glucosidase: D7I47_00620, D7I47_03085, D7I47_07595, D7I47_07615.
* Maltose <=> alpha,alpha-Trehalose (R01557, EC 5.4.99.16). Catalysed by maltose alpha-D-glucosyltransferase / alpha-amylase: treS.
* Dextrin => D-Glucose. Dextrin + H2O <=> D-Glucose + Dextrin (R01791, EC 3.2.1.10). Catalysed by oligo-1,6-glucosidase: D7I47_09015.
* Maltodextrin => Maltose. Maltodextrin + H2O <=> Maltose (R11262, EC 3.2.1.1). Catalysed by maltose alpha-D-glucosyltransferase / alpha-amylase: treS.
* Sucrose => D-Glucose + D-Fructose. Sucrose + H2O <=> D-Fructose + D-Glucose (R00801, EC 3.2.1.10, 3.2.1.20). Catalysed by oligo-1,6-glucosidase: D7I47_09015; alpha-glucosidase: D7I47_00620, D7I47_03085, D7I47_07595, D7I47_07615.
* D-Fructose => D-Fructose 6-phosphate. ATP + D-Fructose <=> ADP + D-Fructose 6-phosphate (R00760, EC 2.7.1.4). Catalysed by fructokinase: D7I47_00845.
* Isomaltose => D-Glucose. Isomaltose + H2O <=> alpha-D-Glucose + D-Glucose (R01718, EC 3.2.1.10). Catalysed by oligo-1,6-glucosidase: D7I47_09015.
* beta-D-Glucoside => D-Glucose. beta-D-Glucoside + H2O <=> D-Glucose + ROH (R03527, EC 3.2.1.21). Catalysed by beta-glucosidase: D7I47_11260; beta-glucosidase: D7I47_00670, D7I47_03955, D7I47_06755, D7I47_07990.
